Tetrahydrofolate biosynthesis in Hyalangium minutum

Class: Cofactor biosynthesis. Proteins placed by automatic annotation (unreviewed entries).

Sub-pathway: 7,8-dihydrofolate from 2-amino-4-hydroxy-6-hydroxymethyl-7,8-dihydropteridine diphosphate and 4-aminobenzoate
Step 2 of 2: tetrahydrofolate synthase (EC 6.3.2.17); dihydrofolate synthase (EC 6.3.2.12). Genes: DB31_1743 (A0A085WAL2)
  (6S)-5,6,7,8-tetrahydrofolyl-(gamma-L-Glu)(n) + L-glutamate + ATP = (6S)-5,6,7,8-tetrahydrofolyl-(gamma-L-Glu)(n+1) + ADP + phosphate + H(+) [RHEA:10580]
  7,8-dihydropteroate + L-glutamate + ATP = 7,8-dihydrofolate + ADP + phosphate + H(+) [RHEA:23584]
  10-formyltetrahydrofolyl-(gamma-L-Glu)(n) + L-glutamate + ATP = 10-formyltetrahydrofolyl-(gamma-L-Glu)(n+1) + ADP + phosphate + H(+) [RHEA:51904]
  (6R)-5,10-methylenetetrahydrofolyl-(gamma-L-Glu)(n) + L-glutamate + ATP = (6R)-5,10-methylenetetrahydrofolyl-(gamma-L-Glu)(n+1) + ADP + phosphate + H(+) [RHEA:51912]

Sub-pathway: 5,6,7,8-tetrahydrofolate from 7,8-dihydrofolate
Step 1 of 1: dihydrofolate reductase (EC 1.5.1.3). Genes: DB31_3131 (A0A085W5V9)
  (6S)-5,6,7,8-tetrahydrofolate + NADP(+) = 7,8-dihydrofolate + NADPH + H(+) [RHEA:15009]

Not placed at a step:
Other members. Genes: DB31_3109 (A0A085W5T7)
